28113.3 (emmamglass/ProbioticsAndWomensHealth): Glycine, serine and threonine metabolism
Organism: Prevotella heparinolytica
23 reactions and 26 genes.
The model file names no subsystems; reactions are grouped by the subsystem or pathway that their identifiers have in BiGG, VMH, KEGG or MetaCyc, so a group may be only a fragment of its pathway.
The model names genes by KEGG entries, such as bhf:C3V43_02030. These are probably homologs, not this organism's own genes.

1. 3Php Transaminase, EC 2.6.1.52
   phosphoserine + 2-Oxoglutarate ⇌ 3-Phosphonooxypyruvate + L-Glutamate  (cytosol)
   Genes: bhf:C3V43_02030

2. Phosphoglycerate Dehydrogenase, EC 1.1.1.95
   NAD + 3-Phosphoglycerate ⇌ NADH + H+ + 3-Phosphonooxypyruvate  (cytosol)
   Genes: bhf:C3V43_02035

3. D-Glycerate Dehydrogenase, EC 1.1.1.26, 1.1.1.29, 1.1.1.81
   Glycerate + NAD ⇌ Hydroxypyruvate + NADH + H+  (cytosol)
   Genes: bhf:C3V43_13470

4. Creatine amidinohydrolase, EC 3.5.3.3
   Creatine + H2O → Urea + Sarcosine  (cytosol)
   Genes: rsk:RSKD131_0051 or pami:JCM7686_pAMI1p057

5. O-Phospho-L-homoserine phospho-lyase (adding water), EC 4.2.3.1, 4.2.99.2
   O-Phospho-L-homoserine + H2O → L-Threonine + Phosphate  (cytosol)
   Genes: bhf:C3V43_07430

6. L-Threonine:NAD+ oxidoreductase, EC 1.1.1.103
   NAD + L-Threonine ⇌ NADH + H+ + L-2-Amino-acetoacetate  (cytosol)
   Genes: fek:C1H87_02770

7. Acetyl-Coa:Glycine C-Acetyltransferase, EC 2.3.1.29
   Acetyl-CoA + Glycine ⇌ L-2-Amino-acetoacetate + CoA  (cytosol)
   Genes: bhf:C3V43_12865

8. Threonine Aldolase, EC 4.1.2.5
   L-Threonine ⇌ Glycine + Acetaldehyde  (cytosol)
   Genes: bhl:Bache_3148 or bun:Bun01g_18010

9. 5,10-Methylenetetrahydrofolate:glycine hydroxymethyltransferase, EC 2.1.2.1
   L-Serine + Tetrahydrofolate ⇌ H2O + Glycine + 5-10-Methylenetetrahydrofolate  (cytosol)
   Genes: bhf:C3V43_04350

10. Rxn0-5234.M.Chlamyexp.L-Allo-Threonine, EC 4.1.2.48, 4.1.2.49, 4.1.2.5
   L-Allothreonine ⇌ Acetaldehyde + Glycine  (cytosol)
   Genes: bhl:Bache_3148 or bun:Bun01g_18010

11. Glycine-Cleavage Complex (Lipoylprotein), Mitochondrial, EC 1.4.4.2
   Lipoylprotein + Glycine + H+ ⇌ CO2 + S-Aminomethyldihydrolipoylprotein  (cytosol)
   Genes: bhf:C3V43_03810

12. S-Aminomethyldihydrolipoylprotein:(6S)-Tetrahydrofolate Aminomethyltransferase (Ammonia-Forming), EC 2.1.2.10
   S-Aminomethyldihydrolipoylprotein + Tetrahydrofolate ⇌ Dihydrolipolprotein + NH3 + 5-10-Methylenetetrahydrofolate  (cytosol)
   Genes: bhf:C3V43_01360

13. dihydrolipoylprotein:NAD+ oxidoreductase, EC 1.8.1.4
   NAD + Dihydrolipolprotein ⇌ NADH + H+ + Lipoylprotein  (cytosol)
   Genes: bhf:C3V43_08870

14. Homoserine Dehydrogenase, EC 1.1.1.3
   NAD + L-Homoserine ⇌ NADH + H+ + L-Aspartate4-semialdehyde  (cytosol)
   Genes: bhf:C3V43_07440

15. Aspartate-Semialdehyde Dehydrogenase, EC 1.2.1.11
   4-Phospho-L-aspartate + NADPH + H+ ⇌ L-Aspartate4-semialdehyde + NADP + Phosphate  (cytosol)
   Genes: kci:CKCE_0405 or bzg:C4H11_07355

16. Homoserine Dehydrogenase, EC 1.1.1.3
   NADP + L-Homoserine ⇌ NADPH + H+ + L-Aspartate4-semialdehyde  (cytosol)
   Genes: bhf:C3V43_07440

17. Aspartate Kinase, EC 2.7.2.4
   ATP + L-Aspartate ⇌ ADP + 4-Phospho-L-aspartate  (cytosol)
   Genes: bhf:C3V43_07440 or bhf:C3V43_12830

18. R09800, EC 3.5.4.44
   Ectoine + H2O ⇌ (2S)-2-acetamido-4-aminobutanoate  (cytosol)
   Genes: suam:BOO69_15095

19. N2-acetyl-L-2,4-diaminobutanoate amidohydrolase, EC 3.5.1.-, 3.5.1.125
   H2O + (2S)-2-acetamido-4-aminobutanoate ⇌ L-2,4-Diaminobutyrate + Acetate  (cytosol)
   Genes: daa:AKL17_0185

20. L-O-Phosphoserine phosphohydrolase, EC 3.1.3.3
   H2O + phosphoserine → Phosphate + L-Serine  (cytosol)
   Genes: bhf:C3V43_04405

21. L-Serine Ammonia-Lyase, EC 4.2.1.13, 4.3.1.17, 4.3.1.19
   L-Serine → NH3 + Pyruvate  (cytosol)
   Genes: bhf:C3V43_02315

22. Tryptophan Synthase, EC 4.2.1.20
   L-Serine + Indoleglycerol phosphate ⇌ H2O + L-Tryptophan + Glyceraldehyde3-phosphate  (cytosol)
   Genes: bhf:C3V43_03195 or bhf:C3V43_02760 or bhf:C3V43_02790

23. Cdp-Diacylglycerol:L-Serine 3-Phosphatidyltransferase, EC 2.7.8.8
   L-Serine + CDP-diacylglycerol ⇌ CMP + H+ + ps_BS  (cytosol)
   Genes: bhf:C3V43_07110